Pentose phosphate pathway in Actinacidiphila oryziradicis

Class: Carbohydrate degradation. Proteins placed by automatic annotation (unreviewed entries).

Sub-pathway: D-glyceraldehyde 3-phosphate and beta-D-fructose 6-phosphate from D-ribose 5-phosphate and D-xylulose 5-phosphate (non-oxidative stage)
Step 2 of 3: transaldolase (EC 2.2.1.2). Genes: tal (FCI23_55115, A0A4U0RB03), tal (FCI23_37015, A0A4U0S7L1)
  D-sedoheptulose 7-phosphate + D-glyceraldehyde 3-phosphate = D-erythrose 4-phosphate + beta-D-fructose 6-phosphate [RHEA:17053]

Sub-pathway: D-ribulose 5-phosphate from D-glucose 6-phosphate (oxidative stage)
Step 1 of 3: glucose-6-phosphate dehydrogenase (NADP(+)) (EC 1.1.1.49); glucose-6-phosphate dehydrogenase [NAD(P)(+)] (EC 1.1.1.363). Genes: zwf (FCI23_55110, A0A4U0RD30), zwf (FCI23_17070, A0A4U0SMA1)
  D-glucose 6-phosphate + NADP(+) = 6-phospho-D-glucono-1,5-lactone + NADPH + H(+) [RHEA:15841]
Step 2 of 3: 6-phosphogluconolactonase (EC 3.1.1.31). Genes: pgl (FCI23_15940, A0A4U0SM25)
  6-phospho-D-glucono-1,5-lactone + H2O = 6-phospho-D-gluconate + H(+) [RHEA:12556]
Step 3 of 3: phosphogluconate dehydrogenase (NADP(+)-dependent, decarboxylating) (EC 1.1.1.44). Genes: gndA (FCI23_31250, A0A4U0SCL4), gndA (FCI23_02720, A0A4U0SW73)
  6-phospho-D-gluconate + NADP(+) = D-ribulose 5-phosphate + CO2 + NADPH [RHEA:10116]
